Organism: Oryza brachyantha
Source: MapMan bin assignment (PLAZA 5.0)

Genes assigned to this bin (5):
- LOC102711134 (probable serine acetyltransferase 2)
- LOC102717386 (probable serine acetyltransferase 1)
- OB02G17130
- OB03G17240
- OB05G31370

MapMan bin: Amino acid metabolism > biosynthesis > serine family > cysteine > serine O-acetyltransferase (SAT)
Identifier: 4.1.4.2.1
Parent bin: Amino acid metabolism > biosynthesis > serine family > cysteine
